# ABC transporters - Flavobacterium nakdongense
KEGG pathway fnd02010
Organism: Flavobacterium nakdongense (Prokaryotes > Bacteria > Bacteroidota > Flavobacterium)
Projected from a reference pathway through KEGG orthologs, so not all of it need apply to this organism.
Only part of this genome's gene assignments is listed here.
Class: Environmental Information Processing > Membrane transport

Interactions and regulation (reference wiring, genes placed by orthology):
- Lipopolysaccharide is linked to lptB (relation type not given).
- Phospholipid is linked to RF683_04975 [mlaD] (relation type not given).

Genes:
- RF683_04975: MlaD family protein [K02067]
- lptB (RF683_07615): lipopolysaccharide export system ATP-binding protein [K06861; EC 7.5.2.5]
- RF683_05140: ABC transporter ATP-binding protein [K18890]
